UMP biosynthesis via salvage pathway in Corynebacterium pelargi

Class: Pyrimidine metabolism. Proteins placed by automatic annotation (unreviewed entries).

Sub-pathway: UMP from uracil
Step 1 of 1: uracil phosphoribosyltransferase (EC 2.4.2.9). Genes: upp (CPELA_08585, A0A410WAI4)
  UMP + diphosphate = 5-phospho-alpha-D-ribose 1-diphosphate + uracil [RHEA:13017]
